One subsystem of Flavobacterium_frigidarium_A4_bc51_testmultiplegenomes (TheMEMOLab/SalmonMicrobialGenomeAtlas_SMGA), a genome-scale metabolic model of Flavobacterium frigidarium: 96 reactions and 17 genes.

1. 10-methyl-3-hydroxy-dodecanoyl-ACP hydro-lyase
   10-methyl-3-hydroxy-dodecanoyl-ACP -> 10-methyl-trans-dodec-2-enoyl-ACP + Water  (cytosol)
   Genes: Flavobacterium_frigidarium_A4_bc51__testmultiplegenomes.RAST.CDS.598 or Flavobacterium_frigidarium_A4_bc51__testmultiplegenomes.RAST.CDS.756

2. 10-methyl-trans-dodec-2-enoyl-ACPNAD+ oxidoreductase (A-specific)
   10-methyl-trans-dodec-2-enoyl-ACP + proton + Nicotinamide adenine dinucleotide - reduced -> 10-methyl-dodecanoyl-ACP + Nicotinamide adenine dinucleotide  (cytosol)
   Genes: Flavobacterium_frigidarium_A4_bc51__testmultiplegenomes.RAST.CDS.221

3. 11-methyl-3-hydroxy-dodecanoyl-ACP hydro-lyase
   11-methyl-3-hydroxy-dodecanoyl-ACP -> 11-methyl-trans-dodec-2-enoyl-ACP + Water  (cytosol)
   Genes: Flavobacterium_frigidarium_A4_bc51__testmultiplegenomes.RAST.CDS.598 or Flavobacterium_frigidarium_A4_bc51__testmultiplegenomes.RAST.CDS.756

4. 11-methyl-trans-dodec-2-enoyl-ACPNAD+ oxidoreductase (A-specific)
   11-methyl-trans-dodec-2-enoyl-ACP + proton + Nicotinamide adenine dinucleotide - reduced -> 11-methyl-dodecanoyl-ACP + Nicotinamide adenine dinucleotide  (cytosol)
   Genes: Flavobacterium_frigidarium_A4_bc51__testmultiplegenomes.RAST.CDS.221

5. 3-hydroxyacyl-[acyl-carrier-protein] dehydratase (n-C12:1), EC 4.2.1.61
   (R)-3-hydroxy-cis-dodec-5-enoyl-[acyl-carrier protein] -> Water + trans-3-cis-5-dodecenoyl-[acyl-carrier protein]  (cytosol)
   Genes: Flavobacterium_frigidarium_A4_bc51__testmultiplegenomes.RAST.CDS.756 or Flavobacterium_frigidarium_A4_bc51__testmultiplegenomes.RAST.CDS.598

6. 3-hydroxyacyl-[acyl-carrier-protein] dehydratase (n-C14:1), EC 4.2.1.61
   (R)-3-hydroxy-cis-myristol-7-eoyl-[acyl-carrier protein] -> Water + trans-3-cis-7-myristoleoyl-[acyl-carrier protein]  (cytosol)
   Genes: Flavobacterium_frigidarium_A4_bc51__testmultiplegenomes.RAST.CDS.598 or Flavobacterium_frigidarium_A4_bc51__testmultiplegenomes.RAST.CDS.756

7. 14-methyl-3-hydroxy-hexa-decanoyl-ACP hydro-lyase
   14-methyl-3-hydroxy-hexa-decanoyl-ACP -> 14-methyl-trans-hexa-dec-2-enoyl-ACP + Water  (cytosol)
   Genes: Flavobacterium_frigidarium_A4_bc51__testmultiplegenomes.RAST.CDS.598 or Flavobacterium_frigidarium_A4_bc51__testmultiplegenomes.RAST.CDS.756

8. 14-methyl-trans-hexa-dec-2-enoyl-ACPNAD+ oxidoreductase (A-specific)
   14-methyl-trans-hexa-dec-2-enoyl-ACP + proton + Nicotinamide adenine dinucleotide - reduced -> 14-methyl-hexa-decanoyl-ACP + Nicotinamide adenine dinucleotide  (cytosol)
   Genes: Flavobacterium_frigidarium_A4_bc51__testmultiplegenomes.RAST.CDS.221

9. 15-methyl-3-hydroxy-hexa-decanoyl-ACP hydro-lyase
   15-methyl-3-hydroxy-hexa-decanoyl-ACP -> 15-methyl-trans-hexa-dec-2-enoyl-ACP + Water  (cytosol)
   Genes: Flavobacterium_frigidarium_A4_bc51__testmultiplegenomes.RAST.CDS.598 or Flavobacterium_frigidarium_A4_bc51__testmultiplegenomes.RAST.CDS.756

10. 15-methyl-trans-hexa-dec-2-enoyl-ACPNAD+ oxidoreductase (A-specific)
   15-methyl-trans-hexa-dec-2-enoyl-ACP + proton + Nicotinamide adenine dinucleotide - reduced -> 15-methyl-hexa-decanoyl-ACP + Nicotinamide adenine dinucleotide  (cytosol)
   Genes: Flavobacterium_frigidarium_A4_bc51__testmultiplegenomes.RAST.CDS.221

11. 4-methyl-3-hydroxy-hexanoyl-ACP hydro-lyase
   4-methyl-3-hydroxy-hexanoyl-ACP -> 4-methyl-trans-hex-2-enoyl-ACP + Water  (cytosol)
   Genes: Flavobacterium_frigidarium_A4_bc51__testmultiplegenomes.RAST.CDS.756 or Flavobacterium_frigidarium_A4_bc51__testmultiplegenomes.RAST.CDS.598

12. 4-methyl-trans-hex-2-enoyl-ACPNAD+ oxidoreductase (A-specific)
   4-methyl-trans-hex-2-enoyl-ACP + proton + Nicotinamide adenine dinucleotide - reduced -> 4-methyl-hexanoyl-ACP + Nicotinamide adenine dinucleotide  (cytosol)
   Genes: Flavobacterium_frigidarium_A4_bc51__testmultiplegenomes.RAST.CDS.221

13. 5-methyl-3-hydroxy-hexanoyl-ACP hydro-lyase
   5-methyl-3-hydroxy-hexanoyl-ACP -> 5-methyl-trans-hex-2-enoyl-ACP + Water  (cytosol)
   Genes: Flavobacterium_frigidarium_A4_bc51__testmultiplegenomes.RAST.CDS.598 or Flavobacterium_frigidarium_A4_bc51__testmultiplegenomes.RAST.CDS.756

14. 5-methyl-trans-hex-2-enoyl-ACPNAD+ oxidoreductase (A-specific)
   5-methyl-trans-hex-2-enoyl-ACP + proton + Nicotinamide adenine dinucleotide - reduced -> 5-methyl-hexanoyl-ACP + Nicotinamide adenine dinucleotide  (cytosol)
   Genes: Flavobacterium_frigidarium_A4_bc51__testmultiplegenomes.RAST.CDS.221

15. 7-methyl-3-hydroxy-octanoyl-ACP hydro-lyase
   7-methyl-3-hydroxy-octanoyl-ACP -> 7-methyl-trans-oct-2-enoyl-ACP + Water  (cytosol)
   Genes: Flavobacterium_frigidarium_A4_bc51__testmultiplegenomes.RAST.CDS.756 or Flavobacterium_frigidarium_A4_bc51__testmultiplegenomes.RAST.CDS.598

16. 7-methyl-trans-oct-2-enoyl-ACPNAD+ oxidoreductase (A-specific)
   7-methyl-trans-oct-2-enoyl-ACP + proton + Nicotinamide adenine dinucleotide - reduced -> 7-methyl-octanoyl-ACP + Nicotinamide adenine dinucleotide  (cytosol)
   Genes: Flavobacterium_frigidarium_A4_bc51__testmultiplegenomes.RAST.CDS.221

17. acyl-CoA dehydrogenase (hexanoyl-CoA), EC 1.3.99.3
   Flavin adenine dinucleotide oxidized + Hexanoyl-CoA (n-C6:0CoA) <-> Flavin adenine dinucleotide reduced + trans-Hex-2-enoyl-CoA  (cytosol)
   Genes: Flavobacterium_frigidarium_A4_bc51__testmultiplegenomes.RAST.CDS.1860 or (Flavobacterium_frigidarium_A4_bc51__testmultiplegenomes.RAST.CDS.1036 or Flavobacterium_frigidarium_A4_bc51__testmultiplegenomes.RAST.CDS.3090)

18. 3-hydroxyacyl-CoA dehydratase (3-hydroxyhexanoyl-CoA), EC 4.2.1.17, 4.2.1.74
   (S)-3-Hydroxyhexanoyl-CoA <-> Water + trans-Hex-2-enoyl-CoA  (cytosol)
   Genes: Flavobacterium_frigidarium_A4_bc51__testmultiplegenomes.RAST.CDS.2317

19. acyl-CoA dehydrogenase (octanoyl-CoA), EC 1.3.3.6, 1.3.8.7, 1.3.8.8
   Flavin adenine dinucleotide oxidized + Octanoyl-CoA (n-C8:0CoA) <-> Flavin adenine dinucleotide reduced + trans-Oct-2-enoyl-CoA  (cytosol)
   Genes: Flavobacterium_frigidarium_A4_bc51__testmultiplegenomes.RAST.CDS.1860 or (Flavobacterium_frigidarium_A4_bc51__testmultiplegenomes.RAST.CDS.3090 or Flavobacterium_frigidarium_A4_bc51__testmultiplegenomes.RAST.CDS.1036)

20. 3-hydroxyacyl-CoA dehydratase (3-hydroxyoctanoyl-CoA), EC 4.2.1.17, 4.2.1.74
   (S)-3-Hydroxyoctanoyl-CoA <-> Water + trans-Oct-2-enoyl-CoA  (cytosol)
   Genes: Flavobacterium_frigidarium_A4_bc51__testmultiplegenomes.RAST.CDS.2317

21. acyl-CoA dehydrogenase (decanoyl-CoA), EC 1.3.99.3
   Decanoyl-CoA (n-C10:0CoA) + Flavin adenine dinucleotide oxidized <-> trans-Dec-2-enoyl-CoA + Flavin adenine dinucleotide reduced  (cytosol)
   Genes: Flavobacterium_frigidarium_A4_bc51__testmultiplegenomes.RAST.CDS.1860 or (Flavobacterium_frigidarium_A4_bc51__testmultiplegenomes.RAST.CDS.1036 or Flavobacterium_frigidarium_A4_bc51__testmultiplegenomes.RAST.CDS.3090)

22. 3-hydroxyacyl-CoA dehydratase (3-hydroxydecanoyl-CoA), EC 4.2.1.17, 4.2.1.74
   (S)-3-Hydroxydecanoyl-CoA <-> trans-Dec-2-enoyl-CoA + Water  (cytosol)
   Genes: Flavobacterium_frigidarium_A4_bc51__testmultiplegenomes.RAST.CDS.2317

23. acyl-CoA dehydrogenase (dodecanoyl-CoA), EC 1.3.3.6, 1.3.8.7, 1.3.8.8
   Dodecanoyl-CoA (n-C12:0CoA) + Flavin adenine dinucleotide oxidized <-> trans-Dodec-2-enoyl-CoA + Flavin adenine dinucleotide reduced  (cytosol)
   Genes: Flavobacterium_frigidarium_A4_bc51__testmultiplegenomes.RAST.CDS.1860 or (Flavobacterium_frigidarium_A4_bc51__testmultiplegenomes.RAST.CDS.1036 or Flavobacterium_frigidarium_A4_bc51__testmultiplegenomes.RAST.CDS.3090)

24. 3-hydroxyacyl-CoA dehydratase (3-hydroxydodecanoyl-CoA), EC 4.2.1.17, 4.2.1.74
   (S)-3-Hydroxydodecanoyl-CoA <-> trans-Dodec-2-enoyl-CoA + Water  (cytosol)
   Genes: Flavobacterium_frigidarium_A4_bc51__testmultiplegenomes.RAST.CDS.2317

25. enoyl-[acyl-carrier-protein] reductase (NADH) (n-C10:0), EC 2.3.1.-
   proton + Nicotinamide adenine dinucleotide - reduced + trans-Dec-2-enoyl-[acyl-carrier protein] -> Decanoyl-ACP (n-C10:0ACP) + Nicotinamide adenine dinucleotide  (cytosol)
   Genes: Flavobacterium_frigidarium_A4_bc51__testmultiplegenomes.RAST.CDS.218 or Flavobacterium_frigidarium_A4_bc51__testmultiplegenomes.RAST.CDS.221

26. 3-oxoacyl-[acyl-carrier-protein] synthase (n-C12:0), EC 2.3.1.86
   Decanoyl-ACP (n-C10:0ACP) + proton + Malonyl-[acyl-carrier protein] -> 3-Oxododecanoyl-[acyl-carrier protein] + acyl carrier protein + Carbon dioxide  (cytosol)
   Genes: Flavobacterium_frigidarium_A4_bc51__testmultiplegenomes.RAST.CDS.599 or (Flavobacterium_frigidarium_A4_bc51__testmultiplegenomes.RAST.CDS.2225 or Flavobacterium_frigidarium_A4_bc51__testmultiplegenomes.RAST.CDS.2555)

27. 3-oxoacyl-[acyl-carrier-protein] reductase (n-C12:0), EC 1.1.1.100, 2.3.1.-, 2.3.1.85
   3-Oxododecanoyl-[acyl-carrier protein] + proton + Nicotinamide adenine dinucleotide phosphate - reduced <-> (R)-3-Hydroxydodecanoyl-[acyl-carrier protein] + Nicotinamide adenine dinucleotide phosphate  (cytosol)
   Genes: Flavobacterium_frigidarium_A4_bc51__testmultiplegenomes.RAST.CDS.748

28. 3-hydroxyacyl-[acyl-carrier-protein] dehydratase (n-C12:0), EC 2.3.1.-, 2.3.1.85, 2.3.1.86
   (R)-3-Hydroxydodecanoyl-[acyl-carrier protein] -> Water + trans-Dodec-2-enoyl-[acyl-carrier protein]  (cytosol)
   Genes: Flavobacterium_frigidarium_A4_bc51__testmultiplegenomes.RAST.CDS.756 or Flavobacterium_frigidarium_A4_bc51__testmultiplegenomes.RAST.CDS.598

29. enoyl-[acyl-carrier-protein] reductase (NADH) (n-C12:0), EC 2.3.1.-
   proton + Nicotinamide adenine dinucleotide - reduced + trans-Dodec-2-enoyl-[acyl-carrier protein] -> Dodecanoyl-ACP (n-C12:0ACP) + Nicotinamide adenine dinucleotide  (cytosol)
   Genes: Flavobacterium_frigidarium_A4_bc51__testmultiplegenomes.RAST.CDS.218 or Flavobacterium_frigidarium_A4_bc51__testmultiplegenomes.RAST.CDS.221

30. 3-oxoacyl-[acyl-carrier-protein] synthase (n-C14:0), EC 2.3.1.86
   Dodecanoyl-ACP (n-C12:0ACP) + proton + Malonyl-[acyl-carrier protein] -> 3-Oxotetradecanoyl-[acyl-carrier protein] + acyl carrier protein + Carbon dioxide  (cytosol)
   Genes: Flavobacterium_frigidarium_A4_bc51__testmultiplegenomes.RAST.CDS.599 or (Flavobacterium_frigidarium_A4_bc51__testmultiplegenomes.RAST.CDS.2555 or Flavobacterium_frigidarium_A4_bc51__testmultiplegenomes.RAST.CDS.2225)

31. 3-oxoacyl-[acyl-carrier-protein] reductase (n-C14:0), EC 1.1.1.100, 2.3.1.-, 2.3.1.85
   3-Oxotetradecanoyl-[acyl-carrier protein] + proton + Nicotinamide adenine dinucleotide phosphate - reduced <-> (R)-3-Hydroxytetradecanoyl-[acyl-carrier protein] + Nicotinamide adenine dinucleotide phosphate  (cytosol)
   Genes: Flavobacterium_frigidarium_A4_bc51__testmultiplegenomes.RAST.CDS.748

32. acyl-[acyl-carrier-protein] synthetase  (n-C14:1), EC 6.2.1.20
   acyl carrier protein + ATP + tetradecenoate (n-C14:1) -> AMP + Diphosphate + cis-tetradec-7-enoyl-[acyl-carrier protein] (n-C14:1)  (cytosol)
   Genes: Flavobacterium_frigidarium_A4_bc51__testmultiplegenomes.RAST.CDS.600 or Flavobacterium_frigidarium_A4_bc51__testmultiplegenomes.RAST.CDS.2556

33. acyl-[acyl-carrier-protein] synthetase  (n-C16:1)
   acyl carrier protein + ATP + Hexadecenoate (n-C16:1) -> AMP + cis-hexadec-9-enoyl-[acyl-carrier protein] (n-C16:1) + Diphosphate  (cytosol)
   Genes: Flavobacterium_frigidarium_A4_bc51__testmultiplegenomes.RAST.CDS.600 or Flavobacterium_frigidarium_A4_bc51__testmultiplegenomes.RAST.CDS.2556

34. acyl-[acyl-carrier-protein] synthetase  (n-C12:0), EC 6.2.1.
   acyl carrier protein + ATP + laurate -> AMP + Dodecanoyl-ACP (n-C12:0ACP) + Diphosphate  (cytosol)
   Genes: Flavobacterium_frigidarium_A4_bc51__testmultiplegenomes.RAST.CDS.2556 or Flavobacterium_frigidarium_A4_bc51__testmultiplegenomes.RAST.CDS.600

35. acyl-[acyl-carrier-protein] synthetase  (n-C10:0), EC 6.2.1.20
   acyl carrier protein + ATP + Decanoate (n-C10:0) -> AMP + Decanoyl-ACP (n-C10:0ACP) + Diphosphate  (cytosol)
   Genes: Flavobacterium_frigidarium_A4_bc51__testmultiplegenomes.RAST.CDS.2556 or Flavobacterium_frigidarium_A4_bc51__testmultiplegenomes.RAST.CDS.600

36. 10-methyl-trans-undec-2-enoyl-ACPNAD+ oxidoreductase (A-specific)
   10-methyl-trans-undec-2-enoyl-ACP + proton + Nicotinamide adenine dinucleotide - reduced -> 10-methyl-undecanoyl-ACP + Nicotinamide adenine dinucleotide  (cytosol)
   Genes: Flavobacterium_frigidarium_A4_bc51__testmultiplegenomes.RAST.CDS.221

37. 12-methyl-trans-tridec-2-enoyl-ACPNAD+ oxidoreductase (A-specific)
   12-methyl-trans-tridec-2-enoyl-ACP + proton + Nicotinamide adenine dinucleotide - reduced -> 12-methyl-tridecanoyl-ACP + Nicotinamide adenine dinucleotide  (cytosol)
   Genes: Flavobacterium_frigidarium_A4_bc51__testmultiplegenomes.RAST.CDS.221

38. 12-methyl-trans-tetra-dec-2-enoyl-ACPNAD+ oxidoreductase (A-specific)
   12-methyl-trans-tetra-dec-2-enoyl-ACP + proton + Nicotinamide adenine dinucleotide - reduced -> 12-methyl-tetra-decanoyl-ACP + Nicotinamide adenine dinucleotide  (cytosol)
   Genes: Flavobacterium_frigidarium_A4_bc51__testmultiplegenomes.RAST.CDS.221

39. 13-methyl-trans-tetra-dec-2-enoyl-ACPNAD+ oxidoreductase (A-specific)
   13-methyl-trans-tetra-dec-2-enoyl-ACP + proton + Nicotinamide adenine dinucleotide - reduced -> 13-methyl-tetra-decanoyl-ACP + Nicotinamide adenine dinucleotide  (cytosol)
   Genes: Flavobacterium_frigidarium_A4_bc51__testmultiplegenomes.RAST.CDS.221

40. enoyl-[acyl-carrier-protein] reductase (NADH) (n-C14:0), EC 2.3.1.-
   proton + Nicotinamide adenine dinucleotide - reduced + trans-Tetradec-2-enoyl-[acyl-carrier protein] -> Myristoyl-ACP (n-C14:0ACP) + Nicotinamide adenine dinucleotide  (cytosol)
   Genes: Flavobacterium_frigidarium_A4_bc51__testmultiplegenomes.RAST.CDS.218 or Flavobacterium_frigidarium_A4_bc51__testmultiplegenomes.RAST.CDS.221

41. 3-oxoacyl-[acyl-carrier-protein] synthase (n-C16:0), EC 2.3.1.86
   proton + Malonyl-[acyl-carrier protein] + Myristoyl-ACP (n-C14:0ACP) -> 3-Oxohexadecanoyl-[acyl-carrier protein] + acyl carrier protein + Carbon dioxide  (cytosol)
   Genes: Flavobacterium_frigidarium_A4_bc51__testmultiplegenomes.RAST.CDS.599 or (Flavobacterium_frigidarium_A4_bc51__testmultiplegenomes.RAST.CDS.2225 or Flavobacterium_frigidarium_A4_bc51__testmultiplegenomes.RAST.CDS.2555)

42. 3-oxoacyl-[acyl-carrier-protein] reductase (n-C16:0), EC 1.1.1.100, 2.3.1.-, 2.3.1.85
   3-Oxohexadecanoyl-[acyl-carrier protein] + proton + Nicotinamide adenine dinucleotide phosphate - reduced <-> R-3-hydroxypalmitoyl-[acyl-carrier protein] + Nicotinamide adenine dinucleotide phosphate  (cytosol)
   Genes: Flavobacterium_frigidarium_A4_bc51__testmultiplegenomes.RAST.CDS.748

43. 3-hydroxyacyl-[acyl-carrier-protein] dehydratase (n-C16:0), EC 2.3.1.-, 2.3.1.85, 2.3.1.86
   R-3-hydroxypalmitoyl-[acyl-carrier protein] -> Water + trans-Hexadec-2-enoyl-[acyl-carrier protein]  (cytosol)
   Genes: Flavobacterium_frigidarium_A4_bc51__testmultiplegenomes.RAST.CDS.756 or Flavobacterium_frigidarium_A4_bc51__testmultiplegenomes.RAST.CDS.598

44. enoyl-[acyl-carrier-protein] reductase (NADH) (n-C16:0), EC 1.3.1.9
   proton + Nicotinamide adenine dinucleotide - reduced + trans-Hexadec-2-enoyl-[acyl-carrier protein] -> Nicotinamide adenine dinucleotide + Palmitoyl-ACP (n-C16:0ACP)  (cytosol)
   Genes: Flavobacterium_frigidarium_A4_bc51__testmultiplegenomes.RAST.CDS.218 or Flavobacterium_frigidarium_A4_bc51__testmultiplegenomes.RAST.CDS.221

45. 3-oxoacyl-[acyl-carrier-protein] synthase (n-C18:0), EC 2.3.1.41
   proton + Malonyl-[acyl-carrier protein] + Palmitoyl-ACP (n-C16:0ACP) -> 3-Oxooctadecanoyl-[acyl-carrier protein] + acyl carrier protein + Carbon dioxide  (cytosol)
   Genes: Flavobacterium_frigidarium_A4_bc51__testmultiplegenomes.RAST.CDS.599 or (Flavobacterium_frigidarium_A4_bc51__testmultiplegenomes.RAST.CDS.2555 or Flavobacterium_frigidarium_A4_bc51__testmultiplegenomes.RAST.CDS.2225)

46. 3-oxoacyl-[acyl-carrier-protein] reductase (n-C18:0), EC 1.1.1.100
   3-Oxooctadecanoyl-[acyl-carrier protein] + proton + Nicotinamide adenine dinucleotide phosphate - reduced <-> (R)-3-Hydroxyoctadecanoyl-[acyl-carrier protein] + Nicotinamide adenine dinucleotide phosphate  (cytosol)
   Genes: Flavobacterium_frigidarium_A4_bc51__testmultiplegenomes.RAST.CDS.748

47. 3-hydroxyacyl-[acyl-carrier-protein] dehydratase (n-C18:0), EC 2.3.1.-, 4.2.1.-, 4.2.1.61
   (R)-3-Hydroxyoctadecanoyl-[acyl-carrier protein] -> Water + trans-octadec-2-enoyl-[acyl-carrier protein]  (cytosol)
   Genes: Flavobacterium_frigidarium_A4_bc51__testmultiplegenomes.RAST.CDS.598 or Flavobacterium_frigidarium_A4_bc51__testmultiplegenomes.RAST.CDS.756

48. enoyl-[acyl-carrier-protein] reductase (NADH) (n-C18:0), EC 1.3.1.9
   proton + Nicotinamide adenine dinucleotide - reduced + trans-octadec-2-enoyl-[acyl-carrier protein] -> Nicotinamide adenine dinucleotide + Octadecanoyl-ACP (n-C18:0ACP)  (cytosol)
   Genes: Flavobacterium_frigidarium_A4_bc51__testmultiplegenomes.RAST.CDS.221

49. 14-methyl-trans-pentadec-2-enoyl-ACPNAD+ oxidoreductase (A-specific)
   14-methyl-trans-pentadec-2-enoyl-ACP + proton + Nicotinamide adenine dinucleotide - reduced -> 14-methyl-pentadecanoyl-ACP + Nicotinamide adenine dinucleotide  (cytosol)
   Genes: Flavobacterium_frigidarium_A4_bc51__testmultiplegenomes.RAST.CDS.221

50. 4-methyl-trans-pent-2-enoyl-ACPNAD+ oxidoreductase (A-specific)
   4-methyl-trans-pent-2-enoyl-ACP + proton + Nicotinamide adenine dinucleotide - reduced -> 4-methyl-pentanoyl-ACP + Nicotinamide adenine dinucleotide  (cytosol)
   Genes: Flavobacterium_frigidarium_A4_bc51__testmultiplegenomes.RAST.CDS.221

51. 6-methyl-trans-hept-2-enoyl-ACPNAD+ oxidoreductase (A-specific)
   6-methyl-trans-hept-2-enoyl-ACP + proton + Nicotinamide adenine dinucleotide - reduced -> 6-methyl-heptanoyl-ACP + Nicotinamide adenine dinucleotide  (cytosol)
   Genes: Flavobacterium_frigidarium_A4_bc51__testmultiplegenomes.RAST.CDS.221

52. 6-methyl-trans-oct-2-enoyl-ACPNAD+ oxidoreductase (A-specific)
   6-methyl-trans-oct-2-enoyl-ACP + proton + Nicotinamide adenine dinucleotide - reduced -> 6-methyl-octanoyl-ACP + Nicotinamide adenine dinucleotide  (cytosol)
   Genes: Flavobacterium_frigidarium_A4_bc51__testmultiplegenomes.RAST.CDS.221

53. 8-methyl-trans-dec-2-enoyl-ACPNAD+ oxidoreductase (A-specific)
   8-methyl-trans-dec-2-enoyl-ACP + proton + Nicotinamide adenine dinucleotide - reduced -> 8-methyl-decanoyl-ACP + Nicotinamide adenine dinucleotide  (cytosol)
   Genes: Flavobacterium_frigidarium_A4_bc51__testmultiplegenomes.RAST.CDS.221

54. 8-methyl-trans-non-2-enoyl-ACPNAD+ oxidoreductase (A-specific)
   8-methyl-trans-non-2-enoyl-ACP + proton + Nicotinamide adenine dinucleotide - reduced -> 8-methyl-nonanoyl-ACP + Nicotinamide adenine dinucleotide  (cytosol)
   Genes: Flavobacterium_frigidarium_A4_bc51__testmultiplegenomes.RAST.CDS.221

55. 9-methyl-trans-dec-2-enoyl-ACPNAD+ oxidoreductase (A-specific)
   9-methyl-trans-dec-2-enoyl-ACP + proton + Nicotinamide adenine dinucleotide - reduced -> 9-methyl-decanoyl-ACP + Nicotinamide adenine dinucleotide  (cytosol)
   Genes: Flavobacterium_frigidarium_A4_bc51__testmultiplegenomes.RAST.CDS.221

56. 3-hydroxyacyl-CoA dehydratase (3-hydroxyisobutyryl-CoA), EC 4.2.1.17
   2-Methylprop-2-enoyl-CoA + Water -> (S)-3-Hydroxyisobutyryl-CoA  (cytosol)
   Genes: Flavobacterium_frigidarium_A4_bc51__testmultiplegenomes.RAST.CDS.2317

57. 2-Methylprop-2-enoyl-CoA (2-Methylbut-2-enoyl-CoA)
   2-methylcrotonoyl-CoA(4-) + Water <-> (2S,3S)-3-hydroxy-2-methylbutanoyl-CoA(4-)  (cytosol)
   Genes: Flavobacterium_frigidarium_A4_bc51__testmultiplegenomes.RAST.CDS.2317

58. 3-hydroxyacyl-CoA dehydrogenase (2-Methylacetoacetyl-CoA), EC 1.1.1.178, 1.1.1.35
   (2S,3S)-3-hydroxy-2-methylbutanoyl-CoA(4-) + Nicotinamide adenine dinucleotide <-> 2-methylacetoacetyl-CoA(4-) + proton + Nicotinamide adenine dinucleotide - reduced  (cytosol)
   Genes: Flavobacterium_frigidarium_A4_bc51__testmultiplegenomes.RAST.CDS.289

59. Fatty-Acid- Coenzyme A Ligase (Tetradecanoate)
   ATP + Coenzyme A + tetradecanoate (n-C14:0) -> AMP + Diphosphate + Tetradecanoyl-CoA (n-C14:0CoA)  (cytosol)
   Genes: Flavobacterium_frigidarium_A4_bc51__testmultiplegenomes.RAST.CDS.1380

60. acyl-CoA dehydrogenase (tetradecanoyl-CoA), EC 1.3.3.6, 1.3.8.7, 1.3.8.8
   Flavin adenine dinucleotide oxidized + Tetradecanoyl-CoA (n-C14:0CoA) <-> Flavin adenine dinucleotide reduced + trans-Tetradec-2-enoyl-CoA  (cytosol)
   Genes: Flavobacterium_frigidarium_A4_bc51__testmultiplegenomes.RAST.CDS.1036 or Flavobacterium_frigidarium_A4_bc51__testmultiplegenomes.RAST.CDS.3090

61. 3-hydroxyacyl-CoA dehydratase (3-hydroxytetradecanoyl-CoA), EC 4.2.1.17, 4.2.1.74
   (S)-3-Hydroxytetradecanoyl-CoA <-> Water + trans-Tetradec-2-enoyl-CoA  (cytosol)
   Genes: Flavobacterium_frigidarium_A4_bc51__testmultiplegenomes.RAST.CDS.2317

62. C160 Fatty Acid Activation
   ATP + Coenzyme A + Hexadecanoate (n-C16:0) -> AMP + Palmitoyl-CoA (n-C16:0CoA) + Diphosphate  (cytosol)
   Genes: Flavobacterium_frigidarium_A4_bc51__testmultiplegenomes.RAST.CDS.1380

63. acyl-CoA dehydrogenase (hexadecanoyl-CoA), EC 1.3.3.6, 1.3.8.7, 1.3.8.8
   Flavin adenine dinucleotide oxidized + Palmitoyl-CoA (n-C16:0CoA) <-> Flavin adenine dinucleotide reduced + trans-Hexadec-2-enoyl-CoA  (cytosol)
   Genes: Flavobacterium_frigidarium_A4_bc51__testmultiplegenomes.RAST.CDS.1860 or (Flavobacterium_frigidarium_A4_bc51__testmultiplegenomes.RAST.CDS.1036 or Flavobacterium_frigidarium_A4_bc51__testmultiplegenomes.RAST.CDS.3090)

64. 3-hydroxyacyl-CoA dehydratase (3-hydroxyhexadecanoyl-CoA), EC 4.2.1.17, 4.2.1.74
   (S)-3-Hydroxyhexadecanoyl-CoA <-> Water + trans-Hexadec-2-enoyl-CoA  (cytosol)
   Genes: Flavobacterium_frigidarium_A4_bc51__testmultiplegenomes.RAST.CDS.2317

65. Fatty-Acid- Coenzyme A Ligase (Hexadecenoate)
   ATP + Coenzyme A + Hexadecenoate (n-C16:1) <-> AMP + Hexadecenoyl-CoA (n-C16:1CoA) + Diphosphate  (cytosol)
   Genes: Flavobacterium_frigidarium_A4_bc51__testmultiplegenomes.RAST.CDS.1380

66. C180 Fatty Acid Activation
   ATP + Coenzyme A + octadecanoate (n-C18:0) -> AMP + Diphosphate + Stearoyl-CoA (n-C18:0CoA)  (cytosol)
   Genes: Flavobacterium_frigidarium_A4_bc51__testmultiplegenomes.RAST.CDS.1380

67. C181 Fatty Acid Activation
   ATP + Coenzyme A + octadecenoate (n-C18:1) -> AMP + Octadecenoyl-CoA (n-C18:1CoA) + Diphosphate  (cytosol)
   Genes: Flavobacterium_frigidarium_A4_bc51__testmultiplegenomes.RAST.CDS.1380

68. fatty-acid--CoA ligase (ANTEISO15)
   ATP + Coenzyme A + Fatty acid (Anteiso-C15:0) <-> fa4coa,Anteiso-C15:0 CoA Anteisopentadecanoyl-CoA + AMP + Diphosphate  (cytosol)
   Genes: Flavobacterium_frigidarium_A4_bc51__testmultiplegenomes.RAST.CDS.1380

69. fatty-acid--CoA ligase (ANTEISO17)
   ATP + Coenzyme A + Fatty acid (Anteiso-C17:0) <-> fa12coa,Anteiso-C17:0 CoA Anteisoheptadecanoyl-CoA + AMP + Diphosphate  (cytosol)
   Genes: Flavobacterium_frigidarium_A4_bc51__testmultiplegenomes.RAST.CDS.1380

70. fatty-acid--CoA ligase (ISO14)
   ATP + Coenzyme A + Fatty acid (Iso-C14:0) <-> AMP + fa1coa,Iso-C14:0 CoA Isotetradecanoyl-CoA + Diphosphate  (cytosol)
   Genes: Flavobacterium_frigidarium_A4_bc51__testmultiplegenomes.RAST.CDS.1380

71. fatty-acid--CoA ligase (ISO15)
   ATP + Coenzyme A + Fatty acid (Iso-C15:0) <-> AMP + fa3coa,Iso-C15:0 CoA Isopentadecanoyl-CoA + Diphosphate  (cytosol)
   Genes: Flavobacterium_frigidarium_A4_bc51__testmultiplegenomes.RAST.CDS.1380

72. fatty-acid--CoA ligase (ISO16)
   ATP + Coenzyme A + Fatty acid (iso-C16:0) <-> AMP + fa6coa,Iso-C16:0 CoA Isohexadecanoyl-CoA + Diphosphate  (cytosol)
   Genes: Flavobacterium_frigidarium_A4_bc51__testmultiplegenomes.RAST.CDS.1380

73. fatty-acid--CoA ligase (ISO17)
   ATP + Coenzyme A + Fatty acid (Iso-C17:0) <-> AMP + fa11coa, Iso-C17:0 CoA Isoheptadecanoyl-CoA + Diphosphate  (cytosol)
   Genes: Flavobacterium_frigidarium_A4_bc51__testmultiplegenomes.RAST.CDS.1380

74. 3-hydroxyacyl-CoA dehydrogenase (acetoacetyl-CoA), EC 1.1.1.35
   Acetoacetyl-CoA + proton + Nicotinamide adenine dinucleotide - reduced <-> (S)-3-hydroxybutanoyl-CoA(4-) + Nicotinamide adenine dinucleotide  (cytosol)
   Genes: Flavobacterium_frigidarium_A4_bc51__testmultiplegenomes.RAST.CDS.289 or Flavobacterium_frigidarium_A4_bc51__testmultiplegenomes.RAST.CDS.2317 or Flavobacterium_frigidarium_A4_bc51__testmultiplegenomes.RAST.CDS.1382

75. 3-hydroxyacyl-CoA dehydratase (3-hydroxybutanoyl-CoA), EC 4.2.1.150, 4.2.1.17, 4.2.1.55
   (S)-3-hydroxybutanoyl-CoA(4-) <-> crotonoyl-CoA(4-) + Water  (cytosol)
   Genes: Flavobacterium_frigidarium_A4_bc51__testmultiplegenomes.RAST.CDS.2317

76. 3-hydroxyacyl-CoA dehydrogenase (3-oxohexanoyl-CoA), EC 1.1.1.211, 1.1.1.35
   3-Oxohexanoyl-CoA + proton + Nicotinamide adenine dinucleotide - reduced <-> (S)-3-Hydroxyhexanoyl-CoA + Nicotinamide adenine dinucleotide  (cytosol)
   Genes: Flavobacterium_frigidarium_A4_bc51__testmultiplegenomes.RAST.CDS.289 or Flavobacterium_frigidarium_A4_bc51__testmultiplegenomes.RAST.CDS.1382

77. 3-hydroxyacyl-CoA dehydrogenase (3-oxooctanoyl-CoA), EC 1.1.1.211, 1.1.1.35
   3-Oxooctanoyl-CoA + proton + Nicotinamide adenine dinucleotide - reduced <-> (S)-3-Hydroxyoctanoyl-CoA + Nicotinamide adenine dinucleotide  (cytosol)
   Genes: Flavobacterium_frigidarium_A4_bc51__testmultiplegenomes.RAST.CDS.1382

78. 3-hydroxyacyl-CoA dehydrogenase (3-oxodecanoyl-CoA), EC 1.1.1.211, 1.1.1.35
   3-Oxodecanoyl-CoA + proton + Nicotinamide adenine dinucleotide - reduced <-> (S)-3-Hydroxydecanoyl-CoA + Nicotinamide adenine dinucleotide  (cytosol)
   Genes: Flavobacterium_frigidarium_A4_bc51__testmultiplegenomes.RAST.CDS.1382

79. 3-hydroxyacyl-CoA dehydrogenase (3-oxododecanoyl-CoA), EC 1.1.1.211, 1.1.1.35
   3-Oxododecanoyl-CoA + proton + Nicotinamide adenine dinucleotide - reduced <-> (S)-3-Hydroxydodecanoyl-CoA + Nicotinamide adenine dinucleotide  (cytosol)
   Genes: Flavobacterium_frigidarium_A4_bc51__testmultiplegenomes.RAST.CDS.1382

80. 3-hydroxyacyl-CoA dehydrogenase (3-oxotetradecanoyl-CoA), EC 1.1.1.211, 1.1.1.35
   3-Oxotetradecanoyl-CoA + proton + Nicotinamide adenine dinucleotide - reduced <-> (S)-3-Hydroxytetradecanoyl-CoA + Nicotinamide adenine dinucleotide  (cytosol)
   Genes: Flavobacterium_frigidarium_A4_bc51__testmultiplegenomes.RAST.CDS.1382

81. 3-hydroxyacyl-CoA dehydrogenase (3-oxohexadecanoyl-CoA), EC 1.1.1.211, 1.1.1.35
   3-oxopalmitoyl-CoA(4-) + proton + Nicotinamide adenine dinucleotide - reduced <-> (S)-3-Hydroxyhexadecanoyl-CoA + Nicotinamide adenine dinucleotide  (cytosol)
   Genes: Flavobacterium_frigidarium_A4_bc51__testmultiplegenomes.RAST.CDS.1382

82. 3-hydroxyadipyl-CoA dehydrogenase (NADH), EC 1.1.1.157, 1.1.1.35
   (3S)-3-Hydroxyadipyl-CoA + Nicotinamide adenine dinucleotide -> proton + Nicotinamide adenine dinucleotide - reduced + 3-Oxoadipyl-CoA  (cytosol)
   Genes: Flavobacterium_frigidarium_A4_bc51__testmultiplegenomes.RAST.CDS.289

83. beta-ketoacyl-ACP synthase, EC 2.3.1.-, 2.3.1.179, 2.3.1.180
   Acetyl-ACP + proton + Malonyl-[acyl-carrier protein] -> acyl carrier protein + Acetoacetyl-ACP + Carbon dioxide  (cytosol)
   Genes: Flavobacterium_frigidarium_A4_bc51__testmultiplegenomes.RAST.CDS.599 or (Flavobacterium_frigidarium_A4_bc51__testmultiplegenomes.RAST.CDS.2225 or Flavobacterium_frigidarium_A4_bc51__testmultiplegenomes.RAST.CDS.2555)

84. 3-oxoacyl-[acyl-carrier-protein] reductase (n-C4:0), EC 1.1.1.100
   Acetoacetyl-ACP + proton + Nicotinamide adenine dinucleotide phosphate - reduced <-> (3R)-3-Hydroxyacyl-[acyl-carrier protein] + Nicotinamide adenine dinucleotide phosphate  (cytosol)
   Genes: Flavobacterium_frigidarium_A4_bc51__testmultiplegenomes.RAST.CDS.748

85. 3-hydroxyacyl-[acyl-carrier-protein] dehydratase (n-C4:0), EC 4.2.1.58
   (3R)-3-Hydroxyacyl-[acyl-carrier protein] -> But-2-enoyl-[acyl-carrier protein] + Water  (cytosol)
   Genes: Flavobacterium_frigidarium_A4_bc51__testmultiplegenomes.RAST.CDS.598 or Flavobacterium_frigidarium_A4_bc51__testmultiplegenomes.RAST.CDS.756

86. enoyl-[acyl-carrier-protein] reductase (NADH) (n-C4:0), EC 2.3.1.-
   But-2-enoyl-[acyl-carrier protein] + proton + Nicotinamide adenine dinucleotide - reduced -> Butyryl-ACP (n-C4:0ACP) + Nicotinamide adenine dinucleotide  (cytosol)
   Genes: Flavobacterium_frigidarium_A4_bc51__testmultiplegenomes.RAST.CDS.218 or Flavobacterium_frigidarium_A4_bc51__testmultiplegenomes.RAST.CDS.221

87. 3-oxoacyl-[acyl-carrier-protein] synthase (n-C6:0), EC 2.3.1.86
   Butyryl-ACP (n-C4:0ACP) + proton + Malonyl-[acyl-carrier protein] -> 3-Oxohexanoyl-[acyl-carrier protein] + acyl carrier protein + Carbon dioxide  (cytosol)
   Genes: Flavobacterium_frigidarium_A4_bc51__testmultiplegenomes.RAST.CDS.599 or (Flavobacterium_frigidarium_A4_bc51__testmultiplegenomes.RAST.CDS.2555 or Flavobacterium_frigidarium_A4_bc51__testmultiplegenomes.RAST.CDS.2225)

88. 3-oxoacyl-[acyl-carrier-protein] reductase (n-C6:0), EC 1.1.1.100, 2.3.1.-, 2.3.1.85
   3-Oxohexanoyl-[acyl-carrier protein] + proton + Nicotinamide adenine dinucleotide phosphate - reduced <-> (R)-3-Hydroxyhexanoyl-[acyl-carrier protein] + Nicotinamide adenine dinucleotide phosphate  (cytosol)
   Genes: Flavobacterium_frigidarium_A4_bc51__testmultiplegenomes.RAST.CDS.748

89. 3-hydroxyacyl-[acyl-carrier-protein] dehydratase (n-C6:0), EC 2.3.1.-, 2.3.1.85, 2.3.1.86
   (R)-3-Hydroxyhexanoyl-[acyl-carrier protein] -> Water + trans-Hex-2-enoyl-[acyl-carrier protein]  (cytosol)
   Genes: Flavobacterium_frigidarium_A4_bc51__testmultiplegenomes.RAST.CDS.756 or Flavobacterium_frigidarium_A4_bc51__testmultiplegenomes.RAST.CDS.598

90. enoyl-[acyl-carrier-protein] reductase (NADH) (n-C6:0), EC 2.3.1.-
   proton + Nicotinamide adenine dinucleotide - reduced + trans-Hex-2-enoyl-[acyl-carrier protein] -> Hexanoyl-ACP (n-C6:0ACP) + Nicotinamide adenine dinucleotide  (cytosol)
   Genes: Flavobacterium_frigidarium_A4_bc51__testmultiplegenomes.RAST.CDS.218 or Flavobacterium_frigidarium_A4_bc51__testmultiplegenomes.RAST.CDS.221

91. 3-oxoacyl-[acyl-carrier-protein] synthase (n-C8:0), EC 2.3.1.86
   proton + Hexanoyl-ACP (n-C6:0ACP) + Malonyl-[acyl-carrier protein] -> 3-Oxooctanoyl-[acyl-carrier protein] + acyl carrier protein + Carbon dioxide  (cytosol)
   Genes: Flavobacterium_frigidarium_A4_bc51__testmultiplegenomes.RAST.CDS.599 or (Flavobacterium_frigidarium_A4_bc51__testmultiplegenomes.RAST.CDS.2555 or Flavobacterium_frigidarium_A4_bc51__testmultiplegenomes.RAST.CDS.2225)

92. 3-oxoacyl-[acyl-carrier-protein] reductase (n-C8:0), EC 1.1.1.100, 2.3.1.-, 2.3.1.85
   3-Oxooctanoyl-[acyl-carrier protein] + proton + Nicotinamide adenine dinucleotide phosphate - reduced <-> (R)-3-Hydroxyoctanoyl-[acyl-carrier protein] + Nicotinamide adenine dinucleotide phosphate  (cytosol)
   Genes: Flavobacterium_frigidarium_A4_bc51__testmultiplegenomes.RAST.CDS.748

93. 3-hydroxyacyl-[acyl-carrier-protein] dehydratase (n-C8:0), EC 2.3.1.-, 2.3.1.85, 2.3.1.86
   (R)-3-Hydroxyoctanoyl-[acyl-carrier protein] -> Water + trans-Oct-2-enoyl-[acyl-carrier protein]  (cytosol)
   Genes: Flavobacterium_frigidarium_A4_bc51__testmultiplegenomes.RAST.CDS.598 or Flavobacterium_frigidarium_A4_bc51__testmultiplegenomes.RAST.CDS.756

94. enoyl-[acyl-carrier-protein] reductase (NADH) (n-C8:0), EC 2.3.1.-
   proton + Nicotinamide adenine dinucleotide - reduced + trans-Oct-2-enoyl-[acyl-carrier protein] -> Nicotinamide adenine dinucleotide + Octanoyl-ACP (n-C8:0ACP)  (cytosol)
   Genes: Flavobacterium_frigidarium_A4_bc51__testmultiplegenomes.RAST.CDS.218 or Flavobacterium_frigidarium_A4_bc51__testmultiplegenomes.RAST.CDS.221

95. 3-oxoacyl-[acyl-carrier-protein] synthase (n-C10:0), EC 2.3.1.86
   proton + Malonyl-[acyl-carrier protein] + Octanoyl-ACP (n-C8:0ACP) -> 3-Oxodecanoyl-[acyl-carrier protein] + acyl carrier protein + Carbon dioxide  (cytosol)
   Genes: Flavobacterium_frigidarium_A4_bc51__testmultiplegenomes.RAST.CDS.599 or (Flavobacterium_frigidarium_A4_bc51__testmultiplegenomes.RAST.CDS.2225 or Flavobacterium_frigidarium_A4_bc51__testmultiplegenomes.RAST.CDS.2555)

96. 3-oxoacyl-[acyl-carrier-protein] reductase (n-C10:0), EC 1.1.1.100, 2.3.1.-, 2.3.1.85
   3-Oxodecanoyl-[acyl-carrier protein] + proton + Nicotinamide adenine dinucleotide phosphate - reduced <-> (R)-3-Hydroxydecanoyl-[acyl-carrier protein] + Nicotinamide adenine dinucleotide phosphate  (cytosol)
   Genes: Flavobacterium_frigidarium_A4_bc51__testmultiplegenomes.RAST.CDS.748

Subsystem: Fatty acid synthesis